UMP biosynthesis via salvage pathway in Streptomyces lydicamycinicus

Class: Pyrimidine metabolism. Proteins placed by automatic annotation (unreviewed entries).

Sub-pathway: UMP from uracil
Step 1 of 1: uracil phosphoribosyltransferase (EC 2.4.2.9). Genes: upp (TPA0598_02_02960, A0A0P4R2S6)
  UMP + diphosphate = 5-phospho-alpha-D-ribose 1-diphosphate + uracil [RHEA:13017]
